Pathway: Tyrosine metabolism - Corynebacterium suedekumii
KEGG pathway csue00350
Organism: Corynebacterium suedekumii (Prokaryotes > Bacteria > Actinomycetota > Corynebacterium)
Genes are placed on KEGG's reference pathway by orthology. The organism may not use every step.
Only part of this genome's gene assignments is listed here.
Class: Metabolism > Amino acid metabolism

Reactions
- L-Tyrosine <=> 3-(4-Hydroxyphenyl)pyruvate. L-Tyrosine + 2-Oxoglutarate <=> 3-(4-Hydroxyphenyl)pyruvate + L-Glutamate (R00734, EC 2.6.1.9). Catalysed by histidinol-phosphate aminotransferase: QP029_04765.
- 4-Hydroxyphenylacetaldehyde => 4-Hydroxyphenylethanol. 4-Hydroxyphenylethanol + NAD+ <=> 4-Hydroxyphenylacetaldehyde + NADH + H+ (R04304, EC 1.1.1.90). Catalysed by aryl-alcohol dehydrogenase: QP029_00340.
- Succinate semialdehyde => Succinate. Succinate semialdehyde + NAD+ + H2O <=> Succinate + NADH + H+ (R00713, EC 1.2.1.16). Catalysed by succinate-semialdehyde dehydrogenase / glutarate-semialdehyde dehydrogenase: QP029_06755.
- Succinate semialdehyde => Succinate. Succinate semialdehyde + NADP+ + H2O <=> Succinate + NADPH + H+ (R00714, EC 1.2.1.16, 1.2.1.79). Catalysed by succinate-semialdehyde dehydrogenase / glutarate-semialdehyde dehydrogenase: QP029_06755.
